DTTP biosynthesis in Orbilia oligospora ATCC 24927

Class: Pyrimidine metabolism. Proteins placed by automatic annotation (unreviewed entries).

Member: thymidylate synthase (EC 2.1.1.45). Genes: AOL_s00076g297 (G1X9J0)
  dUMP + (6R)-5,10-methylene-5,6,7,8-tetrahydrofolate = 7,8-dihydrofolate + dTMP [RHEA:12104]
